Organism: Asparagus officinalis
Source: MapMan bin assignment (PLAZA 5.0)

Genes assigned to this bin (1):
- evm.TU.AsparagusV1_08.821.V1.1

MapMan bin: Photosynthesis > photophosphorylation > chlororespiration > NADH dehydrogenase-like (NDH) complex > assembly and maintenance > assembly factor (CRR6)
Identifier: 1.1.8.1.6.5
Parent bin: Photosynthesis > photophosphorylation > chlororespiration > NADH dehydrogenase-like (NDH) complex > assembly and maintenance
